L-threonine biosynthesis in Arthrobacter woluwensis

Class: Amino-acid biosynthesis. Proteins placed by automatic annotation (unreviewed entries).

Sub-pathway: L-threonine from L-aspartate
Step 1 of 5: aspartate kinase (EC 2.7.2.4). Genes: SAMN04489745_3367 (A0A1H4VZB9)
  L-aspartate + ATP = 4-phospho-L-aspartate + ADP [RHEA:23776]
Step 2 of 5: aspartate-semialdehyde dehydrogenase (EC 1.2.1.11). Genes: SAMN04489745_1157 (A0A1H4LYK9)
  L-aspartate 4-semialdehyde + phosphate + NADP(+) = 4-phospho-L-aspartate + NADPH + H(+) [RHEA:24284]
Step 3 of 5: homoserine dehydrogenase (EC 1.1.1.3). Genes: SAMN04489745_1555 (A0A1H4N4E8)
  L-homoserine + NAD(+) = L-aspartate 4-semialdehyde + NADH + H(+) [RHEA:15757]
  L-homoserine + NADP(+) = L-aspartate 4-semialdehyde + NADPH + H(+) [RHEA:15761]
Step 4 of 5: homoserine kinase (EC 2.7.1.39). Genes: thrB (SAMN04489745_1557, A0A1H4N4L5)
  L-homoserine + ATP = O-phospho-L-homoserine + ADP + H(+) [RHEA:13985]
Step 5 of 5: threonine synthase (EC 4.2.3.1). Genes: SAMN04489745_1556 (A0A1H4N4X0)
  O-phospho-L-homoserine + H2O = L-threonine + phosphate [RHEA:10840]
